EMBL GEMs Desulfosporosinus meridiei DSM 13257: Methylglyoxal Metabolism
Organism: Desulfosporosinus meridiei DSM 13257
5 reactions and 6 genes.
The model file names no subsystems; reactions are grouped by the subsystem or pathway that their identifiers have in BiGG, VMH, KEGG or MetaCyc, so a group may be only a fragment of its pathway.

1. Lacaldehyde reductase (R-propane-1,2-diol forming) (LCARR), EC 1.1.1.77
   H+ + D-Lactaldehyde + Nicotinamide adenine dinucleotide - reduced <-> (R)-Propane-1,2-diol + Nicotinamide adenine dinucleotide  (cytosol)

2. Methylglyoxal synthase (MGSA), EC 4.2.3.3
   Dihydroxyacetone phosphate -> Methylglyoxal + Phosphate  (cytosol)
   Genes: WP_014903694.1 (can also be spontaneous)

3. Aldose reductase (methylglyoxal) (ALR2), EC 1.1.1.-
   H+ + Methylglyoxal + Nicotinamide adenine dinucleotide phosphate - reduced -> Acetol + Nicotinamide adenine dinucleotide phosphate  (cytosol)
   Genes: WP_014903234.1 or WP_042334268.1

4. Lactoylglutathione lyase (LGTHL), EC 4.4.1.5
   Reduced glutathione + Methylglyoxal -> (R)-S-Lactoylglutathione  (cytosol)
   Genes: WP_014902834.1 or WP_014903970.1

5. Hydroxyacylglutathione hydrolase (GLYOX), EC 3.1.2.6
   H2O + (R)-S-Lactoylglutathione -> Reduced glutathione + H+ + D-Lactate  (cytosol)
   Genes: WP_014901892.1

Genes: WP_014903234.1, WP_042334268.1, WP_014901892.1, WP_014902834.1, WP_014903970.1, WP_014903694.1